Organism: Caldithrix abyssi DSM 13497. Proteins placed by automatic annotation (unreviewed entries).

Sub-pathway: glycine from L-serine
Step 1 of 1: glycine hydroxymethyltransferase (EC 2.1.2.1). Genes: glyA (Calab_0965, H1XV93)
  (6R)-5,10-methylene-5,6,7,8-tetrahydrofolate + glycine + H2O = (6S)-5,6,7,8-tetrahydrofolate + L-serine [RHEA:15481]

Pathway: glycine biosynthesis (amino-acid biosynthesis) in Caldithrix abyssi DSM 13497.
